L-tryptophan degradation via kynurenine pathway in Ralstonia insidiosa

Class: Amino-acid degradation. Proteins placed by automatic annotation (unreviewed entries).

Sub-pathway: L-kynurenine from L-tryptophan
Step 1 of 2: tryptophan 2,3-dioxygenase (EC 1.13.11.11). Genes: kynA (A9Y76_03820, A0A192A265)
  L-tryptophan + O2 = N-formyl-L-kynurenine [RHEA:24536]
Step 2 of 2: arylformamidase (EC 3.5.1.9). Genes: kynB (A9Y76_03830, A0A191ZU42)
  N-formyl-L-kynurenine + H2O = L-kynurenine + formate + H(+) [RHEA:13009]
